Organism: Vulgatibacter incomptus. Proteins placed by automatic annotation (unreviewed entries).

Other members. Genes: acpP (AKJ08_1630, A0A0K1PCI4)

Pathway: KDO(2)-lipid A biosynthesis (glycolipid biosynthesis) in Vulgatibacter incomptus.
